Protoporphyrin-IX biosynthesis in Aquirufa nivalisilvae

Class: Porphyrin-containing compound metabolism. Proteins placed by automatic annotation (unreviewed entries).

Sub-pathway: 5-aminolevulinate from L-glutamyl-tRNA(Glu)
Step 1 of 2: glutamyl-tRNA reductase (EC 1.2.1.70). Genes: hemA (HME7025_00561, A0A2S2DSQ5)
  (S)-4-amino-5-oxopentanoate + tRNA(Glu) + NADP(+) = L-glutamyl-tRNA(Glu) + NADPH + H(+) [RHEA:12344]
Step 2 of 2: glutamate-1-semialdehyde 2,1-aminomutase (EC 5.4.3.8). Genes: hemL (HME7025_01350, A0A2S2DUX4)
  (S)-4-amino-5-oxopentanoate = 5-aminolevulinate [RHEA:14265]

Sub-pathway: coproporphyrinogen-III from 5-aminolevulinate
Step 1 of 4: porphobilinogen synthase (EC 4.2.1.24). Genes: hemB (HME7025_00052, A0A2S2DSX9)
  2 5-aminolevulinate = porphobilinogen + 2 H2O + H(+) [RHEA:24064]
Step 4 of 4: uroporphyrinogen decarboxylase (EC 4.1.1.37). Genes: hemE (HME7025_00638, A0A2S2DU00)
  uroporphyrinogen III + 4 H(+) = coproporphyrinogen III + 4 CO2 [RHEA:19865]

Sub-pathway: protoporphyrinogen-IX from coproporphyrinogen-III (AdoMet route)
Step 1 of 1: coproporphyrinogen dehydrogenase (EC 1.3.98.3). Genes: hemN (HME7025_00140, A0A2S2DRK7)
  coproporphyrinogen III + 2 S-adenosyl-L-methionine = protoporphyrinogen IX + 2 5'-deoxyadenosine + 2 L-methionine + 2 CO2 [RHEA:15425]

Sub-pathway: protoporphyrin-IX from protoporphyrinogen-IX
Step 1 of 1. Genes: HME7025_02168 (A0A2S2DXD3)
  protoporphyrinogen IX + 3 A = protoporphyrin IX + 3 AH2 [RHEA:62000]
